Organism: Mus musculus (translated from human by orthology)
Evidence: text mining, prediction, high-throughput screens or automatic expansion of pathway diagrams; not curated as such by hand

Text-mined or predicted regulation:
- Cebpb (CCAAT/enhancer-binding protein beta) induces transcription of [this gene product] [ExTRI; PMID 22776069]
- Transcription factors without a cited paper, each regulates transcription of [this gene product]: Batf [ENCODE-proximal]; Ctcf, Prdm14, Tal1 [PAZAR, DoRothEA confidence D]

Target: Cd200r4
Identifier: Q6XJV4
Protein name: Cell surface glycoprotein CD200 receptor 4